# Desulfonema magnum 4be13

Carbohydrate-active enzymes of this genome, by CAZy family (locus or protein name [GenBank protein]).
Taxonomy ID: 45655
Lineage: cellular organisms; Bacteria; Pseudomonadati; Thermodesulfobacteriota; Desulfobacteria; Desulfobacterales; Desulfococcaceae; Desulfonema
Glycoside Hydrolases (GH) in 19 proteins; GlycosylTransferases (GT) in 69 proteins; Carbohydrate Esterases (CE) in 1 proteins; Carbohydrate-Binding Modules (CBM) in 7 proteins

GH3 (1): dnm_094810 (NagZ) [QTA93380.1]
GH13 (2): dnm_018860 [QTA85870.1]; dnm_056220 [QTA89566.1]
GH23 (4): dnm_052670 [QTA89217.1]; dnm_025340 [QTA86510.1]; dnm_005550 [QTA84558.1]; dnm_025630 [QTA86539.1]
GH23+CBM50 (1): dnm_010090 [QTA85005.1]
GH23+CBM50+CBM50 (1): dnm_046560 [QTA88609.1]
GH23+CBM50+CBM50+CBM50 (2): dnm_013540 [QTA85349.1]; dnm_055690 [QTA89513.1]
GH24 (1): dnm_011980 [QTA85193.1]
GH77 (1): dnm_021390 (fragment) [QTA86121.1]
GH102 (1): dnm_034870 [QTA87453.1]
GH103 (1): dnm_018900 [QTA85874.1]
GH123 (1): dnm_032070 [QTA87177.1]
GH130 (1): dnm_065180 [QTA90457.1]
GH171 (1): dnm_041750 [QTA88135.1]
GT2 (18): dnm_045160 [QTA88469.1]; dnm_016160 [QTA85605.1]; dnm_008390 [QTA84838.1]; dnm_004600 [QTA84464.1]; dnm_004560 [QTA84460.1]; dnm_038070 [QTA87770.1]; dnm_004590 [QTA84463.1]; dnm_003420 [QTA84348.1]; dnm_008260 [QTA84825.1]; dnm_004550 [QTA84459.1]; dnm_016350 [QTA85624.1]; dnm_004830 [QTA84486.1]; dnm_003460 [QTA84352.1]; dnm_079540 [QTA91880.1]; dnm_097140 [QTA93610.1]; dnm_078140 [QTA91740.1]; dnm_080990 [QTA92025.1]; dnm_084830 [QTA92403.1]
GT4 (19): dnm_056230 [QTA89567.1]; dnm_060760 [QTA90016.1]; dnm_044070 [QTA88363.1]; dnm_016280 [QTA85617.1]; dnm_008410 [QTA84840.1]; dnm_039570 [QTA87917.1]; dnm_058710 [QTA89814.1]; dnm_003450 [QTA84351.1]; dnm_060810 (fragment) [QTA90021.1]; dnm_020070 [QTA85990.1]; dnm_060790 [QTA90019.1]; dnm_067040 [QTA90643.1]; dnm_097050 [QTA93601.1]; dnm_100010 [QTA93893.1]; dnm_079520 [QTA91878.1]; dnm_097070 [QTA93603.1]; dnm_100050 [QTA93897.1]; dnm_099320 (fragment) [QTA93824.1]; dnm_096970 [QTA93594.1]
GT5 (1): dnm_012600 [QTA85255.1]
GT9 (3): dnm_055040 [QTA89450.1]; dnm_055050 [QTA89451.1]; dnm_085500 [QTA92470.1]
GT19 (1): dnm_002140 (LpxB) [QTA84220.1]
GT28 (1): dnm_000540 (MurG) [QTA84062.1]
GT30 (2): dnm_060950 [QTA90035.1]; dnm_070800 (WaaA) [QTA91016.1]
GT35 (1): dnm_045230 [QTA88477.1]
GT41 (5): dnm_061670 [QTA90106.1]; dnm_039000 [QTA87860.1]; dnm_061660 [QTA90105.1]; dnm_074790 [QTA91412.1]; dnm_072110 [QTA91146.1]
GT41+GT41+GT41+GT41+GT41+GT41+GT41+GT41+GT41+GT41+GT41 (1): dnm_076330 [QTA91563.1]
GT51 (4): dnm_047010 (Pbpa1) [QTA88654.1]; dnm_089020 (Pbpa2) [QTA92809.1]; dnm_091360 (PbpC) [QTA93041.1]; dnm_075160 (MrcB) [QTA91449.1]
GT81 (1): dnm_059560 [QTA89897.1]
GT105 (4): dnm_084760 [QTA92396.1]; dnm_084790 [QTA92399.1]; dnm_080960 [QTA92022.1]; dnm_084770 [QTA92397.1]
GT119 (2): dnm_000530 (FtsW) [QTA84061.1]; dnm_093100 (MrdB) [QTA93210.1]
GT121 (3): dnm_100120 [QTA93904.1]; dnm_003430 [QTA84349.1]; dnm_099990 [QTA93891.1]
GTnc (3): dnm_020080 [QTA85991.1]; dnm_039410 (PseG) [QTA87901.1]; dnm_099910 [QTA93883.1]
CE11 (1): dnm_077400 (LpxC) [QTA91667.1]
CBM48+GH13 (1): dnm_012590 (GlgB) [QTA85254.1]
CBM50 (2): dnm_041570 [QTA88117.1]; dnm_025490 [QTA86525.1]